Organism: Beta vulgaris
Source: MapMan bin assignment (PLAZA 5.0)

Heavy metal cation-transporting (8):
EL10Ac1g01341, EL10Ac2g03774, EL10Ac4g10294, EL10Ac5g12785, EL10Ac6g15688, EL10Ac7g17239, EL10Ac8g18327, EL10Ac9g21477

MapMan bin: Solute transport > primary active transport > P-type ATPase superfamily > P1 family
Identifier: 24.1.2.1
Parent bin: Solute transport > primary active transport > P-type ATPase superfamily
Child terms with annotated genes: Solute transport > primary active transport > P-type ATPase superfamily > P1 family > P1B-type heavy metal cation-transporting ATPase (HMA) (8)
